Pantothenate and CoA biosynthesis - Mucilaginibacter gotjawali
KEGG pathway mgot00770
Organism: Mucilaginibacter gotjawali (Prokaryotes > Bacteria > Bacteroidota > Mucilaginibacter)
Derived from the reference map by orthology, which does not show that the pathway is active here.
Class: Metabolism > Metabolism of cofactors and vitamins

Coenzyme A biosynthesis, pantothenate => CoA (module M00120, complete in this genome):
1) Pantothenate => D-4'-Phosphopantothenate. ATP + Pantothenate <=> ADP + D-4'-Phosphopantothenate (R03018, EC 2.7.1.33). Catalysed by type III pantothenate kinase: coaX (MgSA37_04365).
2) D-4'-Phosphopantothenate => (R)-4'-Phosphopantothenoyl-L-cysteine. CTP + D-4'-Phosphopantothenate + L-Cysteine <=> CMP + Diphosphate + (R)-4'-Phosphopantothenoyl-L-cysteine (R04231, EC 6.3.2.5). Catalysed by phosphopantothenoylcysteine decarboxylase / phosphopantothenate---cysteine ligase: coaBC_1 (MgSA37_04278).
3) (R)-4'-Phosphopantothenoyl-L-cysteine => Pantetheine 4'-phosphate. (R)-4'-Phosphopantothenoyl-L-cysteine <=> Pantetheine 4'-phosphate + CO2 (R03269, EC 4.1.1.36). Catalysed by phosphopantothenoylcysteine decarboxylase / phosphopantothenate---cysteine ligase: coaBC_1.
4) Pantetheine 4'-phosphate <=> Dephospho-CoA. ATP + Pantetheine 4'-phosphate <=> Diphosphate + Dephospho-CoA (R03035, EC 2.7.7.3). Catalysed by pantetheine-phosphate adenylyltransferase: coaD (MgSA37_03197).
5) Dephospho-CoA => CoA. ATP + Dephospho-CoA <=> ADP + CoA (R00130, EC 2.7.1.24). Catalysed by dephospho-CoA kinase: coaE (MgSA37_03469).

Further reactions:
- 3-Methyl-2-oxobutanoic acid => 2-Dehydropantoate. 5,10-Methylenetetrahydrofolate + 3-Methyl-2-oxobutanoic acid + H2O <=> Tetrahydrofolate + 2-Dehydropantoate (R01226, EC 2.1.2.11). Catalysed by 3-methyl-2-oxobutanoate hydroxymethyltransferase: panB (MgSA37_04092).
- L-Valine <=> 3-Methyl-2-oxobutanoic acid. L-Valine + 2-Oxoglutarate <=> 3-Methyl-2-oxobutanoic acid + L-Glutamate (R01214, EC 2.6.1.42). Catalysed by branched-chain amino acid aminotransferase: ilvK (MgSA37_00383), pabC (MgSA37_01361).
- CoA + Apo-[acyl-carrier protein] => Acyl-carrier protein + Adenosine 3',5'-bisphosphate. CoA + Apo-[acyl-carrier protein] <=> Adenosine 3',5'-bisphosphate + Acyl-carrier protein (R01625, EC 2.7.8.7, 2.7.8.-). Catalysed by holo-[acyl-carrier protein] synthase: MgSA37_03137, acpS (MgSA37_02473); 4'-phosphopantetheinyl transferase: psf-1_2 (MgSA37_04301), psf-1_1 (MgSA37_03144).
- Pyruvate => (S)-2-Acetolactate. (S)-2-Acetolactate + CO2 <=> 2 Pyruvate (R00226, EC 2.2.1.6). Catalysed by acetolactate synthase I/II/III large subunit: ilvB (MgSA37_00422); acetolactate synthase I/III small subunit: ilvH_1 (MgSA37_00380), ilvH_2 (MgSA37_00423).
- (S)-2-Acetolactate => (R)-2,3-Dihydroxy-3-methylbutanoate. (R)-2,3-Dihydroxy-3-methylbutanoate + NADP+ <=> (S)-2-Acetolactate + NADPH + H+ (R04439, EC 1.1.1.86). Catalysed by ketol-acid reductoisomerase: ilvC (MgSA37_00425).
- (R)-2,3-Dihydroxy-3-methylbutanoate => 3-Methyl-2-oxobutanoic acid. (R)-2,3-Dihydroxy-3-methylbutanoate <=> 3-Methyl-2-oxobutanoic acid + H2O (R04441, EC 4.2.1.9). Catalysed by dihydroxy-acid dehydratase: ilvD (MgSA37_00421).
- Pantetheine => Pantetheine 4'-phosphate. ATP + Pantetheine <=> ADP + Pantetheine 4'-phosphate (R02971, EC 2.7.1.33). Catalysed by type III pantothenate kinase: coaX.
- N-((R)-Pantothenoyl)-L-cysteine => (R)-4'-Phosphopantothenoyl-L-cysteine. ATP + N-((R)-Pantothenoyl)-L-cysteine <=> ADP + (R)-4'-Phosphopantothenoyl-L-cysteine (R04391, EC 2.7.1.33). Catalysed by type III pantothenate kinase: coaX.

Modules complete in this genome:
- Valine/isoleucine biosynthesis, pyruvate => valine / 2-oxobutanoate => isoleucine (M00019)
- Coenzyme A biosynthesis, pantothenate => CoA (M00120)
